Protoheme biosynthesis in Desulfonatronum thiosulfatophilum

Class: Porphyrin-containing compound metabolism. Proteins placed by automatic annotation (unreviewed entries).

Member: siroheme decarboxylase (EC 4.1.1.111). Genes: SAMN05660653_00910 (A0A1G6BD02), SAMN05660653_01525 (A0A1G6CH59)
  siroheme + 2 H(+) = 12,18-didecarboxysiroheme + 2 CO2 [RHEA:19093]
